Organism: Klebsiella pneumoniae subsp. pneumoniae HS11286. Proteins placed by automatic annotation (unreviewed entries).

Other members. Genes: lspA (KPHS_07320, A0A0H3GI12)

Pathway: lipoprotein biosynthesis (signal peptide cleavage) (protein modification) in Klebsiella pneumoniae subsp. pneumoniae HS11286.
